Organism: Sphaerimonospora thailandensis. Proteins placed by automatic annotation (unreviewed entries).

Sub-pathway: L-threonine from L-aspartate
Step 1 of 5: aspartate kinase (EC 2.7.2.4). Genes: Mth01_34180 (A0A8J3W0H4)
  L-aspartate + ATP = 4-phospho-L-aspartate + ADP [RHEA:23776]
Step 2 of 5: aspartate-semialdehyde dehydrogenase (EC 1.2.1.11). Genes: asd (Mth01_34170, A0A8J3VZH8)
  L-aspartate 4-semialdehyde + phosphate + NADP(+) = 4-phospho-L-aspartate + NADPH + H(+) [RHEA:24284]
Step 3 of 5: homoserine dehydrogenase (EC 1.1.1.3). Genes: Mth01_27640 (A0A8J3R721)
  L-homoserine + NAD(+) = L-aspartate 4-semialdehyde + NADH + H(+) [RHEA:15757]
  L-homoserine + NADP(+) = L-aspartate 4-semialdehyde + NADPH + H(+) [RHEA:15761]
Step 4 of 5: homoserine kinase (EC 2.7.1.39). Genes: thrB (Mth01_27700, A0A8J3VZI8)
  L-homoserine + ATP = O-phospho-L-homoserine + ADP + H(+) [RHEA:13985]
Step 5 of 5: threonine synthase (EC 4.2.3.1). Genes: Mth01_27690 (A0A8J3W060)
  O-phospho-L-homoserine + H2O = L-threonine + phosphate [RHEA:10840]

Pathway: L-threonine biosynthesis (amino-acid biosynthesis) in Sphaerimonospora thailandensis.
